A KEGG organism pathway
Organism: Roseicyclus elongatus (Prokaryotes > Bacteria > Alphaproteobacteria > Roseicyclus)
Genes are placed on KEGG's reference pathway by orthology. The organism may not use every step.

Interactions and regulation (reference wiring, genes placed by orthology)
The complex of roselon_01336 [fliN] + roselon_03374 [fliM] + roselon_03298 [fliG] acts indirectly on the complex of roselon_01330 [motA] + roselon_01943 [motB]/roselon_01343 [motB].
D-Ribose activates roselon_03670 [rbsB].

Genes
roselon_03670: Ribose ABC transporter, periplasmic ribose-binding protein RbsB [K10439]
roselon_00541: Chemotaxis protein methyltransferase CheR [K13924; EC 2.1.1.80, 3.1.1.61]
roselon_03298: Flagellar motor switch protein FliG [K02410]
roselon_03374: Flagellar motor switch protein [K02416]
roselon_01336: Flagellar motor switch protein FliN [K02417]
roselon_01330: Flagellar motor rotation protein MotA [K02556]
roselon_01943: Flagellar motor rotation protein MotB [K02557]
roselon_01343: Flagellar motor rotation protein MotB [K02557]

Name of this pathway: Bacterial chemotaxis - Roseicyclus elongatus
KEGG pathway red02030
Class: Cellular Processes > Cell motility
